tRNA modification in Simkaniaceae bacterium

Genome GCA_018399055.1 (Chlamydiota); 26 of 67 orthologous groups present.

- DusA, tRNA-dihydrouridine synthase (COG0042; EC 1.3.1.91): KFB95_01545 (QVL55915.1, 332 aa)
- MiaA, tRNA A37 N6-isopentenylltransferase MiaA (COG0324; EC 2.5.1.75): KFB95_07920 (QVL55231.1, 337 aa)
- MiaB, tRNA A37 methylthiotransferase MiaB (COG0621; EC 2.8.4.3): KFB95_03450 (QVL56559.1, 466 aa), KFB95_03770 (QVL56324.1, 421 aa), KFB95_03810 (QVL56332.1, 438 aa)
- TsaB, tRNA A37 threonylcarbamoyladenosine modification protein TsaB (COG1214): KFB95_09430 (QVL55509.1, 185 aa)
- TsaC, tRNA A37 threonylcarbamoyladenosine synthetase subunit TsaC/SUA5/YrdC (COG0009; EC 2.7.7.87): KFB95_04990 (QVL54678.1, 323 aa)
- TsaD, tRNA A37 threonylcarbamoyltransferase TsaD (COG0533; EC 2.3.1.234): KFB95_04800 (QVL56518.1, 328 aa)
- TsaE, tRNA A37 threonylcarbamoyladenosine biosynthesis protein TsaE (COG0802): KFB95_09975 (QVL55613.1, 144 aa)
- TrmB, tRNA G46 N7-methylase TrmB (COG0220; EC 2.1.1.33): KFB95_05460 (QVL56578.1, 214 aa)
- TrmD, tRNA G37 N-methylase TrmD (COG0336; EC 2.1.1.228): KFB95_03955 (QVL56357.1, 226 aa)
- MnmA, tRNA U34 2-thiouridine synthase MnmA/TrmU, contains the PP-loop ATPase domain (COG0482; EC 2.8.1.13): KFB95_05190 (QVL54717.1, 350 aa)
- MnmE, tRNA U34 5-carboxymethylaminomethyl modifying GTPase MnmE/TrmE (COG0486): KFB95_00475 (QVL55712.1, 453 aa)
- MnmG, tRNA U34 5-carboxymethylaminomethyl modifying enzyme MnmG/GidA (COG0445): KFB95_00710 (QVL55758.1, 605 aa)
- PcnB, tRNA nucleotidyltransferase/poly(A) polymerase (COG0617; EC 2.7.7.72): KFB95_00080 (QVL55638.1, 413 aa), KFB95_08500 (QVL55336.1, 415 aa)
- SpoU, tRNA G18 (ribose-2'-O)-methylase SpoU (COG0566; EC 2.1.1.34): KFB95_00090 (QVL55640.1, 251 aa), KFB95_02245 (QVL56049.1, 270 aa), KFB95_03385 (QVL56255.1, 224 aa), KFB95_05035 (QVL54687.1, 225 aa), KFB95_09400 (QVL55504.1, 235 aa)
- TadA, tRNA(Arg) A34 adenosine deaminase TadA (COG0590; EC 3.5.4.33): KFB95_03880 (QVL56564.1, 168 aa), KFB95_07565 (QVL55162.1, 91 aa)
- RluF, tRNA(Tyr)-35 pseudouridylate synthase RluF (COG1187): KFB95_02015 (QVL56006.1, 233 aa)
- Tgt, Queuine/archaeosine tRNA-ribosyltransferase (COG0343; EC 2.4.2.29): KFB95_03640 (QVL56301.1, 376 aa)
- TilS, tRNA(Ile)-lysidine synthase TilS/MesJ or tRNA-C32 2-thiocytidine synthase TtcA (COG0037; EC 6.3.4.19;EC 2.8.1.-): KFB95_03290 (QVL56238.1, 243 aa), KFB95_03850 (QVL56340.1, 400 aa)
- Trm4, tRNA-C34 or C48 C5-methylase Trm4/Trm9 (COG0144; EC:2.1.1.229;EC 2.1.1.-): KFB95_09740 (QVL55568.1, 374 aa)
- TrmA, tRNA/tmRNA/rRNA uracil-C5-methylase, TrmA/RlmC/RlmD family (COG2265; EC 2.1.1.35;EC 2.1.1.189;EC 2.1.1.190): KFB95_02380 (QVL56071.1, 446 aa), KFB95_09880 (QVL55595.1, 403 aa)
- CmoM, tRNA-U34 5-carboxymethoxyuridine methylase CmoM (COG2227; EC:2.1.1.-): KFB95_00915 (QVL55796.1, 365 aa), KFB95_01680 (QVL55942.1, 223 aa), KFB95_01690 (QVL55944.1, 223 aa), KFB95_10005 (QVL55619.1, 220 aa)
- TapT, tRNA-U47 aminocarboxypropyltransferase TapT (COG1187; EC:2.5.1.25): KFB95_02015 (QVL56006.1, 233 aa)
- TrmL, tRNA(Leu) C34 or U34 (ribose-2'-O)-methylase TrmL, contains SPOUT domain (COG0219; EC 2.1.1.207): KFB95_09815 (QVL55583.1, 159 aa)
- TrmR, tRNA 5-hydroxyU34 O-methylase TrmR/YrrM (COG4122; EC 2.1.1.-): KFB95_01185 (QVL55848.1, 185 aa), KFB95_03350 (QVL56248.1, 254 aa), KFB95_08780 (QVL55389.1, 183 aa)
- TruA, tRNA-U38,U39,U40 pseudouridine synthase TruA (COG0101; EC 5.4.99.12): KFB95_08265 (QVL55294.1, 246 aa), KFB95_08680 (QVL55371.1, 243 aa)
- TruB, tRNA-U55 pseudouridine synthase TruB (COG0130; EC 5.4.99.25): KFB95_08110 (QVL55265.1, 229 aa)
Not found in this genome: MiaE (COG4445), TcdA (COG1179), Bud32 (COG3642), Pcc1 (COG2892), Trm11 (COG1041), MnmC (COG4121), QueA (COG0809), QueC (COG0603), QueD (COG0720), QueE (COG0602), QueFC (COG0780), QueG (COG1600), CCA1 (COG1746), Cgi121 (COG1617), Gcd14 (COG2519), Pus10 (COG1258), SEN2 (COG1676), SelU (COG2603), Tan1 (COG1818), Thg1 (COG4021), TiaS (COG1571), TmcA (COG1444), TmcAL (COG1323), Trl1 (COG5324), Trm5 (COG2520), Trm7 (COG0293), TrmFO (COG1206), TrmJ (COG0565), Dcm (COG0270), CmoB (COG0500), TrmK (COG2384), TrmN6 (COG4123), TrmO (COG1720), TrmY (COG1901), Trm1 (COG1867), Trm10 (COG2419), Trm14 (COG0116), TruD (COG0585), Tyw1 (COG0731), Tyw3 (COG1590),  (COG2117)
